One subsystem of 16bestgem Desmarestia herbacea MALE, a genome-scale metabolic model of Desmarestia herbacea: 3 reactions and 12 genes.

1. P-protein
   glycine + a [glycine-cleavage complex H protein] N6-[(R)-lipoyl]-L-lysine + H+ <=> a [glycine-cleavage complex H protein] N6-aminomethyldihydrolipoyl-L-lysine + CO2  (cytosol)
   Genes: (D_herbacea_M_contig192_4576_1) or (D_herbacea_M_contig129_1872_1) or (D_herbacea_M_contig130_2000_1) or (D_herbacea_M_contig80_15031_1) or (D_herbacea_M_contig110_1034_1)

2. S-aminomethyldihydrolipoylprotein:(6S)-tetrahydrofolate aminomethyltransferase (ammonia-forming)
   a [glycine-cleavage complex H protein] N6-aminomethyldihydrolipoyl-L-lysine + a tetrahydrofolate <=> a [glycine-cleavage complex H protein] N6-dihydrolipoyl-L-lysine + a 5,10-methylenetetrahydrofolate + ammonium  (cytosol)
   Genes: (D_herbacea_M_contig1_104_1) or (D_herbacea_M_contig31_8395_1) or (D_herbacea_M_contig69_14001_1) or (D_herbacea_M_contig284_7725_1)

3. RXN-8629
   a [glycine-cleavage complex H protein] N6-dihydrolipoyl-L-lysine + NAD+ <=> a [glycine-cleavage complex H protein] N6-[(R)-lipoyl]-L-lysine + NADH + H+  (cytosol)
   Genes: (D_herbacea_M_contig129_1872_1) or (D_herbacea_M_contig374_9602_1) or (D_herbacea_M_contig52_12197_1) or (D_herbacea_M_contig25_6687_1)

Genes: D_herbacea_M_contig192_4576_1, D_herbacea_M_contig129_1872_1, D_herbacea_M_contig130_2000_1, D_herbacea_M_contig80_15031_1, D_herbacea_M_contig110_1034_1, D_herbacea_M_contig1_104_1, D_herbacea_M_contig31_8395_1, D_herbacea_M_contig69_14001_1, D_herbacea_M_contig284_7725_1, D_herbacea_M_contig374_9602_1, D_herbacea_M_contig52_12197_1, D_herbacea_M_contig25_6687_1

Subsystem: glycine cleavage